Primary ovarian insufficiency
Organism: Canis familiaris. WikiPathways WP5461.
This pathway was inferred from Homo sapiens pathway WP5461.gpml (WP5461_r20261121102941) with a 94.0% conversion rate.
Classified as: regulatory pathway; primary ovarian insufficiency

List of genes involved in primary Ovarian Insufficiency.


Also drawn, without a connecting line: AARS2; BMPR1A; CPEB1; ERAL1; FSHR; KASH5; MGME1; NUP107; PRORP; SOX8; WRN; NUP43; PSMC3IP; SPATA33; WT1; BMPR1B; CYP17A1; ERCC6; GALT; KHDRBS1; MLH1; AIRE; PCCA; RAD51; SPIDR; XPNPEP2; ALOX12; BMPR2; CYP19A1; ESR1; GDF9; LAMC1; MND1; PCCB; RCBTB1; STAG3; XRCC2; AMH; BNC1; DAZL; ESR2; GNAS; LARS2; MRPS22; H1-8; PGRMC1; RECQL4; STAR; XRCC4; AMHR2; BRCA2; DCAF17; EXO1; LGR4; MSH4; PMM2; RFWD3; STRA8; ZAR1; ANTXR1; C14orf39 (C8H14orf39); DIAPH2; FANCA; HARS2; LHX8; MSH5; POF1B; SALL4; SWI5; ZP3; AR; DMC1; FANCC; HAX1; LIG4; MST1R; C6H1orf146; POLG; SGO2; SYCE1; ATG7; EIF2B1; FANCI; HELQ; LMNA; NANOS3; CAV1; POLR2C; SHOC1; SYCP2L; ATG9A; HFM1; MCM8; NBN; CCDC150; EIF2B2; FANCL; POLR3H; SIL1; TGFBR3; ATM; EIF2B4; FANCM; HMMR; MCM9; NLRP11; CCDC185; PPM1B; SLX4; TP63; BLM; CENPE; EIF2B5; FIGLA; HROB; MCMDC2; NOBOX; PRDM1; SOHLH1; TWNK; BMP15; CLPP; EIF4ENIF1; FMR1; HSD17B1; MEIOB; NOTCH2; BMP6; COX10; ELAVL2; FOXL2; HSD17B4; MEIOSIN; SF-1 (NR5A1); PREPL; DCLK1 (SOHLH2); WDR62

Members (135): ZP3, NUP43, PRDM1, SOHLH2, XPNPEP2, LHX8, MLH1, FANCA, MCMDC2, H1-8, BMP6, POF1B, FANCC, PPM1B, FANCI, HSD17B1, FMR1, STAR, HMMR, HROB, HELQ, SLX4, FANCL, ELAVL2, KASH5, XRCC4, LGR4, ANTXR1, CCDC185, SHOC1, AR, CENPE, MST1R, SGO2, EIF2B1, MGME1, CCDC150, ALOX12, C6H1orf146, STRA8, COX10, ZAR1, SWI5, RFWD3, DAZL, MEIOSIN, PRORP, PREPL, LIG4, CYP17A1, CYP19A1, BMP15, MCM9, ESR2, RCBTB1, CAV1, AIRE, PSMC3IP, SPIDR, SOHLH1, EIF4ENIF1, PCCB, BMPR1A, SOX8, PGRMC1, FIGLA, DIAPH2, DMC1, SIL1, FSHR, MSH5, BLM, MSH4, LAMC1, NBN, BMPR1B, NOBOX, LMNA, ATG9A, GNAS, AMH, KHDRBS1, WRN, ESR1, GALT, HARS2, MND1, EIF2B2, AMHR2, TGFBR3, GDF9, NANOS3, AARS2, ERAL1, BMPR2, ATG7, MCM8, NR5A1, HSD17B4, RAD51, EXO1, FANCM, ERCC6, POLR3H, HAX1, RECQL4, CLPP, WT1, TP63, PMM2, LARS2, MEIOB, WDR62, TWNK, BRCA2, FOXL2, BNC1, C8H14orf39, EIF2B5, SYCE1, SALL4, XRCC2, ATM, PCCA, NUP107, CPEB1, MRPS22, NOTCH2, DCAF17, HFM1, POLG, SYCP2L, STAG3, POLR2C, EIF2B4

Literature for components:
- ZP3: PMID 36732629
- NUP43: PMID 36732629
- PRDM1: PMID 36732629
- DCLK1 (SOHLH2): PMID 24524832
- XPNPEP2: PMID 36099812
- LHX8: PMID 34095689
- MLH1: PMID 32772095
- FANCA: PMID 34794894
- MCMDC2: PMID 36732629
- H1-8: PMID 36732629
- BMP6: PMID 36732629
- POF1B: PMID 34794894
- FANCC: PMID 34794894
- PPM1B: PMID 36732629
- FANCI: PMID 38483614
- HSD17B1: PMID 36732629
- FMR1: PMID 34794894
- STAR: PMID 34794894
- HMMR: PMID 36732629
- HELQ: PMID 36099812
- SLX4: PMID 36732629
- ELAVL2: PMID 36099812
- KASH5: PMID 36732629
- XRCC4: PMID 34794894
- LGR4: PMID 36732629
- ANTXR1: PMID 34794894
- CCDC185: PMID 36099812
- SHOC1: PMID 36732629
- CENPE: PMID 36099812
- MST1R: PMID 36732629
- SGO2: PMID 27629923
- EIF2B1: PMID 34794894
- MGME1: PMID 34794894
- CCDC150: PMID 36099812
- ALOX12: PMID 36732629
- C6H1orf146: PMID 37270785
- NLRP11: PMID 36099812
- STRA8: PMID 36732629
- SPATA33: PMID 36099812
- COX10: PMID 36099812
- ZAR1: PMID 36732629
- SWI5: PMID 36099812
- RFWD3: PMID 36732629
- DAZL: PMID 33095795
- MEIOSIN: PMID 36732629
- PRORP: PMID 31393557
- PREPL: PMID 34794894
- LIG4: PMID 29706485
- CYP17A1: PMID 34794894
- CYP19A1: PMID 34794894
- BMP15: PMID 34794894
- MCM9: PMID 34794894
- ESR2: PMID 36099812
- RCBTB1: PMID 34794894
- CAV1: PMID 36099812
- AIRE: PMID 34794894
- PSMC3IP: PMID 34794894
- SPIDR: PMID 34794894
- SOHLH1: PMID 34794894
- EIF4ENIF1: PMID 36099812
- PCCB: PMID 36099812
- BMPR1A: PMID 34794894
- SOX8: PMID 36099812
- PGRMC1: PMID 34794894
- FIGLA: PMID 34794894
- DIAPH2: PMID 34794894
- DMC1: PMID 34794894
- SIL1: PMID 36099812
- FSHR: PMID 34794894
- MSH5: PMID 34794894
- BLM: PMID 34794894
- MSH4: PMID 34794894
- LAMC1: PMID 22321639
- NBN: PMID 34794894
- BMPR1B: PMID 34794894
- NOBOX: PMID 34794894
- LMNA: PMID 34794894
- ATG9A: PMID 34794894
- GNAS: PMID 34794894
- AMH: PMID 36099812
- KHDRBS1: PMID 34794894
- WRN: PMID 34794894
- ESR1: PMID 34794894
- GALT: PMID 34794894
- HARS2: PMID 34794894
- MND1: PMID 36099812
- EIF2B2: PMID 36099812
- AMHR2: PMID 34794894
- TGFBR3: PMID 21756058
- GDF9: PMID 34794894
- NANOS3: PMID 34794894
- AARS2: PMID 34794894
- ERAL1: PMID 34794894
- BMPR2: PMID 34794894
- ATG7: PMID 34794894
- MCM8: PMID 34794894
- SF-1 (NR5A1): PMID 34794894
- HSD17B4: PMID 34794894
- RAD51: PMID 32772095
- EXO1: PMID 32772095
- FANCM: PMID 34794894
- ERCC6: PMID 34794894
- POLR3H: PMID 34794894
- HAX1: PMID 36099812
- RECQL4: PMID 34794894
- CLPP: PMID 34794894
- WT1: PMID 36099812
- TP63: PMID 34794894
- PMM2: PMID 34794894
- LARS2: PMID 34794894
- MEIOB: PMID 34794894
- WDR62: PMID 34794894
- TWNK: PMID 34794894
- BRCA2: PMID 34794894
- FOXL2: PMID 34794894
- BNC1: PMID 34794894
- C14orf39 (C8H14orf39): PMID 34794894
- EIF2B5: PMID 36099812
- SYCE1: PMID 34794894
- SALL4: PMID 36099812
- XRCC2: PMID 34794894
- ATM: PMID 34794894
- PCCA: PMID 36099812
- NUP107: PMID 34794894
- CPEB1: PMID 34794894
- MRPS22: PMID 34794894
- NOTCH2: PMID 34794894
- DCAF17: PMID 34794894
- HFM1: PMID 34794894
- POLG: PMID 34794894
- SYCP2L: PMID 36099812
- STAG3: PMID 34794894
- POLR2C: PMID 36099812
- EIF2B4: PMID 36099812
References:
- Qin CR et al. (2012) Haplotype and mutation analysis of the TGFBR3 gene in Chinese women with idiopathic premature ovarian failure doi: 10.3109/09513590.2011.583954. PMID 21756058
- Bachelot A et al. (2010) Sequence variation analysis of the prolactin receptor C-terminal region in women with premature ovarian failure doi: 10.1016/j.fertnstert.2010.06.040. PMID 20655519
- Arif S et al. (1999) Human leukocyte antigen-DQB1* genotypes encoding aspartate at position 57 are associated with 3beta-hydroxysteroid dehydrogenase autoimmunity in premature ovarian failure doi: 10.1210/jcem.84.3.5556. PMID 10084595
- Dang Y et al. (2015) MicroRNA-22-3p is down-regulated in the plasma of Han Chinese patients with premature ovarian failure doi: 10.1016/j.fertnstert.2014.12.106. PMID NA
- Rzepka-Górska I et al. (2006) Premature menopause in patients with BRCA1 gene mutation doi: 10.1007/s10549-006-9220-1. PMID 16773440
- Xu B et al. (2022) Pathogenic variants in TSC2 might cause premature ovarian insufficiency through activated mTOR induced hyperactivation of primordial follicles doi: 10.1016/j.fertnstert.2022.08.853. PMID 3622997
- Ke H et al. (2023) Landscape of pathogenic mutations in premature ovarian insufficiency doi: 10.1038/s41591-022-02194-3. PMID 36732629
- Massad-Costa AM et al. (2007) Gene analysis in patients with premature ovarian failure or gonadal dysgenesis: a preliminary study. Maturitas doi: 10.1016/j.maturitas.2007.04.005. PMID 17566674
- Qin CR et al. (2011) FOXE1 polyalanine tract length screening by MLPA in idiopathic premature ovarian failure doi: 10.1186/1477-7827-9-158. PMID 22177572
- Thanatsis N et al. (2019) Reduced Foxo3a, FoxL2, and p27 mRNA expression in human ovarian tissue in premature ovarian insufficiency doi: 10.1007/s42000-019-00134-4. PMID 31912384
- Eskenazi S et al. (2021) Next Generation Sequencing Should Be Proposed to Every Woman With "Idiopathic" Primary Ovarian Insufficiency doi: 10.1210/jendso/bvab032. PMID: 34095689. PMID 34095689
- Bouilly J et al. (2015) New NOBOX mutations identified in a large cohort of women with primary ovarian insufficiency decrease KIT-L expression doi: 10.1210/jc.2014-2761. PMID 25514101
- Mansouri MR et al. (2008) Alterations in the expression, structure and function of progesterone receptor membrane component-1 (PGRMC1) in premature ovarian failure doi: 10.1093/hmg/ddn274. PMID 18782852
- Wang B et al. (2010) Analysis of FOXO3 mutation in 114 Chinese women with premature ovarian failure doi: 10.1016/j.rbmo.2010.01.008. PMID 20219431
- França MM et al. (2020) Screening of targeted panel genes in Brazilian patients with primary ovarian insufficiency doi: 10.1371/journal.pone.0240795. PMID 33095795
- Rossi E et al. (2008) A 12Mb deletion at 7q33-q35 associated with autism spectrum disorders and primary amenorrhea doi: 10.1016/j.ejmg.2008.06.010. PMID 18675947
- Laissue P et al. (2009) Functional evidence implicating FOXL2 in non-syndromic premature ovarian failure and in the regulation of the transcription factor OSR2 doi: 10.1136/jmg.2008.065086. PMID 19429596
- Nelson LM et al. (1991) Increased peripheral T lymphocyte activation in patients with karyotypically normal spontaneous premature ovarian failure doi: 10.1016/s0015-0282(16)54356-8. PMID 2037104
- Rehnitz J et al. (2022) Activation of AKT/mammalian target of rapamycin signaling in the peripheral blood of women with premature ovarian insufficiency and its correlation with FMR1 expression doi: 10.1186/s12958-022-00919-0. PMID 35248053
- Yang Y et al. (2020) FANCL gene mutations in premature ovarian insufficiency doi: 10.1002/humu.23997. PMID 32048394
- Watkins WJ et al. (2006) Mutational screening of FOXO3A and FOXO1A in women with premature ovarian failure doi: 10.1016/j.fertnstert.2006.03.054. PMID 16979636
- Czyzyk A et al. (2017) Brain-derived neurotrophic factor (BDNF) plasma concentration in patients diagnosed with premature ovarian insufficiency (POI) doi: 10.1080/09513590.2017.1290073. PMID 28277119
- Zhang C et al. (2019) MicroRNA-181a promotes follicular granulosa cell apoptosis via sphingosine-1-phosphate receptor 1 expression downregulation†doi: 10.1093/biolre/ioz135. PMID 31359035
- Pyun JA et al. (2015) Epistasis between polymorphisms in ACVR2B and ADAMTS19 is associated with premature ovarian failure doi: 10.1097/GME.0000000000000285. PMID 25051287
- Dov Tiosano et al. (2019) Mitochondrial Dysfunction in Primary Ovarian Insufficiency https://doi.org/10.1210/en.2019-00441. PMID 31393557
- Pyun JA et al. (2012) LAMC1 gene is associated with premature ovarian failure doi: 10.1016/j.maturitas.2012.01.011. PMID 22321639
- Qin Y et al. (2014) Novel variants in the SOHLH2 gene are implicated in human premature ovarian failure doi: 10.1016/j.fertnstert.2014.01.001. PMID 24524832
- Bai X et al. (2022) Signaling pathway intervention in premature ovarian failure doi: 10.3389/fmed.2022.999440. PMID 36507521
- Faridi R et al. (2017) Mutations of SGO2 and CLDN14 collectively cause coincidental Perrault syndrome doi: 10.1111/cge.12867. PMID 27629923
- Espeche LD et al. (2017) Distribution of FMR1 and FMR2 Repeats in Argentinean Patients with Primary Ovarian Insufficiency doi: 10.3390/genes8080194. PMID 28812997
- Sun S et al. (2018) Analysis on the level of IL-6, IL-21, AMH in patients with auto-immunity premature ovarian failure and study of correlation doi: 10.3892/etm.2018.6592. PMID 30233686
- Heddar A et al. (2022) Genetic landscape of a large cohort of Primary Ovarian Insufficiency: New genes and pathways and implications for personalized medicine doi: 10.1016/j.ebiom.2022.104246. PMID 36099812
- Luo W et al. (2020) Variants in Homologous Recombination Genes EXO1 and RAD51 Related with Premature Ovarian Insufficiency. doi: 10.1210/clinem/dgaa505. PMID 32772095
- Bouazzi L et al. (2019) The transcriptional regulator CBX2 and ovarian function: A whole genome and whole transcriptome approach doi: 10.1038/s41598-019-53370-4. PMID 31745224
- Liu H et al. (2020) Whole-exome sequencing in patients with premature ovarian insufficiency: early detection and early intervention doi: 10.1186/s13048-020-00716-6. PMID 32962729
- Shao T et al. (2019) Variation analysis of theTMEM150B gene in Chinese women with premature ovarian insufficiency doi: 10.1016/j.rbmo.2018.12.009. PMID 30704953
- Wang B et al. (2011) Haplotype analysis of chemokine CXCL12 polymorphisms and susceptibility to premature ovarian failure in Chinese women doi: 10.1093/humrep/der001. PMID 21296802
- Thanatsis N et al. (2019) Reduced Foxo3a, FoxL2, and p27 mRNA expression in human ovarian tissue in premature ovarian insufficiency doi: 10.1007/s42000-019-00134-4. PMID 31637660
- Pan H et al. (2016) The miR-449b polymorphism, rs10061133 A>G, is associated with premature ovarian insufficiency. Menopause doi: 10.1097/GME.0000000000000659. PMID 27552335
- França MM et al. (2022) Genetics of ovarian insufficiency and defects of folliculogenesis doi: 10.1016/j.beem.2021.101594. PMID 34794894
- Karlberg S et al. (2018) Premature ovarian insufficiency and early depletion of the ovarian reserve in the monogenic Mulibrey nanism disorder doi: 10.1093/humrep/dey103. PMID 29860321
- Pyun JA et al. (2014) Epistasis between polymorphisms in TSHB and ADAMTS16 is associated with premature ovarian failure doi: 10.1097/GME.0000000000000172. PMID 24366283
- Dang Y et al. (2018) MicroRNA-379-5p is associate with biochemical premature ovarian insufficiency through PARP1 and XRCC6 doi: 10.1038/s41419-017-0163-8. PMID 29367615
- Zhou Y et al. (2018) Wdr62 is involved in female meiotic initiation via activating JNK signaling and associated with POI in humans doi: 10.1371/journal.pgen.1007463. PMID 30102701
- Qi Y et al. (2023) Pathogenic bi-allelic variants of meiotic ZMM complex gene SPO16 in premature ovarian insufficiency doi: 10.1111/cge.14380. PMID 37270785
- Huhtaniemi I et al. (2018) Advances in the Molecular Pathophysiology, Genetics, and Treatment of Primary Ovarian Insufficiency DOI: 10.1016/j.tem.2018.03.010. PMID 29706485
- Lili Cao # et al. (2024) Novel compound heterozygous variants in FANCI cause premature ovarian insufficiency DOI: 10.1007/s00439-024-02650-9. PMID 38483614
- Ma X et al. (2014) Association study of TGFBR2 and miR-518 gene polymorphisms with age at natural menopause, premature ovarian failure, and early menopause among Chinese Han women doi: 10.1097/MD.0000000000000093. PMID 25365407
- Li B et al. (2019) GAS5/miR-21 Axis as a Potential Target to Rescue ZCL-082-Induced Autophagy of Female Germline Stem Cells In Vitro doi: 10.1016/j.omtn.2019.06.012. PMID 31319247
- Kang H et al. (2009) Acyl-CoA synthetase long-chain family member 6 is associated with premature ovarian failure doi: 10.1016/j.fertnstert.2008.03.035. PMID 18555221
- Caburet S et al. (2019) A truncating MEIOB mutation responsible for familial primary ovarian insufficiency abolishes its interaction with its partner SPATA22 and their recruitment to DNA double-strand breaks doi: 10.1016/j.ebiom.2019.03.075. PMID 31000419
- Guo Z et al. (2019) Role of mTOR Signaling in Female Reproduction doi: 10.3389/fendo.2019.00692. PMID 31649622